Organism: Pseudarthrobacter sulfonivorans. Proteins placed by automatic annotation (unreviewed entries).

Sub-pathway: NH(3) and pyruvate from L-alanine
Step 1 of 1: alanine dehydrogenase (EC 1.4.1.1). Genes: AU252_10965 (A0A0U3GQX4)
  L-alanine + NAD(+) + H2O = pyruvate + NH4(+) + NADH + H(+) [RHEA:18405]

Pathway: L-alanine degradation via dehydrogenase pathway (amino-acid degradation) in Pseudarthrobacter sulfonivorans.
